MapMan bin: RNA biosynthesis > organelle machinery > RNA polymerase activities > plastid-encoded RNA polymerase (PEP) complex > regulatory co-factor components > component TAC5
Species: Solanum lycopersicum
Database: MapMan bin assignment (PLAZA 5.0)
Identifier: 15.6.1.2.3.1
Parent bin: RNA biosynthesis > organelle machinery > RNA polymerase activities > plastid-encoded RNA polymerase (PEP) complex > regulatory co-factor components

Genes assigned to this bin (1):
- LOC101263249 (protein disulfide isomerase pTAC5, chloroplastic)
